One subsystem of Gut microbiome atlas model msp_1108, a genome-scale metabolic model of unclassified Bacteroidales (metagenomic species pangenome msp_1108): 6 reactions.
The model file names no subsystems; reactions are grouped by the subsystem or pathway that their identifiers have in BiGG, VMH, KEGG or MetaCyc, so a group may be only a fragment of its pathway.

- H2O + H+ + 2,5-Diamino-6-(5'-phosphoribosylamino)-4-pyrimidineone => NH3 + 5-Amino-6--5-phosphoribosylaminouracil in the cytosol. 2,5-Diamino-6-hydroxy-4-(5-phosphoribosylamino)-pyrimidine (EC 3.5.4.26), no gene assigned.
- NADPH + H+ + 5-Amino-6--5-phosphoribosylaminouracil => NADP + 5-Amino-6--5-phosphoribitylaminouracil in the cytosol. 5-amino-6-(5-phosphoribitylamino)uracil:NADP+ 1'-oxidoreductase (EC 1.1.1.193), no gene assigned.
- H2O + 5-Amino-6--5-phosphoribitylaminouracil => Phosphate + H+ + 4--1-D-Ribitylamino-5-aminouracil in the cytosol. pyrimidine phosphatase (EC 3.1.3.-), no gene assigned.
- ATP + FMN => PPi + FAD in the cytosol. ATP:FMN adenylyltransferase (EC 2.7.7.2), no gene assigned.
- H2O + FMN => Phosphate + H+ + Riboflavin in the cytosol. Riboflavin-5-phosphate phosphohydrolase (acid optimum) (EC 3.1.3.2), no gene assigned.
- ATP + Riboflavin => ADP + FMN in the cytosol. ATP:riboflavin 5'-phosphotransferase (EC 2.7.1.26), no gene assigned.

Subsystem: Riboflavin metabolism